Pentose phosphate pathway in Rhipicephalus microplus

Class: Carbohydrate degradation. Proteins placed by automatic annotation (unreviewed entries).

Sub-pathway: D-ribulose 5-phosphate from D-glucose 6-phosphate (oxidative stage)
Step 1 of 3: glucose-6-phosphate dehydrogenase (NADP(+)) (EC 1.1.1.49); glucose-6-phosphate dehydrogenase [NAD(P)(+)] (EC 1.1.1.363). Genes: G6PDH (A3RI53)
  D-glucose 6-phosphate + NADP(+) = 6-phospho-D-glucono-1,5-lactone + NADPH + H(+) [RHEA:15841]
